Organism: Glycine max
Source: MapMan bin assignment (PLAZA 5.0)

Genes assigned to this bin (1):
- LOC100806919 (single-strand DNA endonuclease 1)

MapMan bin: Cell cycle organisation > mitosis and meiosis > meiotic recombination > meiotic crossover > class II interference-insensitive crossover pathway > Holliday junction resolvase (SEND1)
Identifier: 13.3.5.5.2.4
Parent bin: Cell cycle organisation > mitosis and meiosis > meiotic recombination > meiotic crossover > class II interference-insensitive crossover pathway
